EMBL GEMs Jannaschia aquimarina GSW M26: genome-scale metabolic model of Jannaschia aquimarina GSW M26
Built automatically with CarveMe from the RefSeq genome (Machado et al. 2018, PMID 30192979).

The model has 1612 reactions, 1179 metabolites and 809 genes. Metabolites by compartment: cytosol 827, periplasm 195, extracellular space 157.
The model file names no subsystems; reactions are grouped by the subsystem or pathway that their identifiers have in BiGG, VMH, KEGG or MetaCyc, so a group may be only a fragment of its pathway.

Subsystems (reactions, genes):
- Exchange and demand reactions: 157, 0
- Cell Envelope Biosynthesis: 122, 46
- Alternate Carbon Metabolism: 116, 94
- Glycerophospholipid metabolism: 112, 20
- Transport, Inner Membrane: 106, 63
- Cofactor and Prosthetic Group Biosynthesis: 99, 84
- Nucleotide Salvage Pathway: 89, 55
- Transport, Outer Membrane Porin: 75, 5
- Membrane Lipid Metabolism: 58, 32
- Transport: 57, 52
- Arginine and proline metabolism: 40, 34
- Inorganic Ion Transport and Metabolism: 29, 27
- Transport, extracellular: 25, 16
- PHAs Metabolism: 24, 2
- Transport, Outer Membrane: 23, 8
- Purine and Pyrimidine Biosynthesis: 23, 23
- Tyrosine, Tryptophan, and Phenylalanine Metabolism: 20, 26
- Glycolysis / Gluconeogenesis: 20, 23
- Valine, leucine, and isoleucine metabolism: 16, 19
- Methionine Metabolism: 16, 16
- Oxidative Phosphorylation: 16, 22
- Murein Recycling: 15, 20
- Reactions with no subsystem: 15, 12
- Threonine and Lysine Metabolism: 13, 16
- Pentose phosphate pathway: 13, 11
- Murein Biosynthesis: 12, 8
- Folate Metabolism: 12, 10
- Histidine metabolism: 11, 13
- Lipopolysaccharide Biosynthesis / Recycling: 11, 9
- Nitrogen metabolism: 10, 7
- Membrane Metabolism: 10, 1
- Pyruvate metabolism: 9, 11
- Citric Acid Cycle: 9, 9
- Cysteine Metabolism: 9, 14
- Carbohydrates and related molecules: 9, 6
- Glycine and Serine Metabolism: 9, 10
- Amino acids and related molecules: 8, 5
- Nucleotides and nucleic acids: 7, 6
- Aromatic Compound degradation: 7, 6
- Tyrosine metabolism: 6, 4
- Aromatic Compounds Degradation, B Ketoadipate pathway: 6, 7
- Lysine metabolism: 6, 6
- Vitamins and Cofactor Biosynthesis: 5, 5
- Methylglyoxal Metabolism: 5, 6
- Polyprenyl Metabolism: 5, 2
- Central Metabolism: 5, 8
- Anaplerotic Reactions: 5, 8
- NAD Metabolism: 5, 3
- 4 hydroxyphenylacetate catabolism: 4, 3
- Galactose metabolism: 4, 1
- Glutamate metabolism: 4, 5
- Glycolysis: 3, 2
- Aromatic Acid Breakdown: 3, 2
- Lipids: 3, 3
- Fatty Acid Degradation: 3, 5
- Butanoate metabolism: 3, 2
- TCA cycle: 3, 4
- Amino Acid Metabolism: 3, 4
- Alanine and Aspartate Metabolism: 3, 8
- Glycerolipid metabolism: 3, 6
- Other Amino Acid Metabolism: 3, 5
- Folate biosynthesis: 3, 1
- Pyrimidine catabolism: 3, 2
- Valine, leucine and isoleucine degradation: 3, 1
- Fatty acid activation: 3, 3
- Fructose and mannose metabolism: 3, 2
- Glyoxylate and dicarboxylate metabolism: 3, 7
- Glycine, serine, alanine, and threonine metabolism: 3, 3
- Nucleotide Metabolism: 2, 2
- Nucleotides: 2, 3
- Redox Metabolism: 2, 3
- Glycine, serine and threonine metabolism: 2, 2
- Alternate Carbon and Nitrogen source, Amines and Polyamines Metabolism: 2, 3
- Glycerolipid Synthesis: 2, 1
- Riboflavin metabolism: 2, 3
- Fatty Acid Metabolism: 2, 0
- Glyoxylate Metabolism: 2, 3
- Glutathione metabolism: 2, 2
- Sugar Metabolism: 2, 2
- Biomass and maintenance functions: 2, 2
- Gluconeogenesis: 2, 2
- Respiration: 2, 2
- Benzoate degradation: 1, 2
- Urea cycle and metabolism of amino groups: 1, 1
- Carbohydrate Metabolism: 1, 0
- Propanoate metabolism: 1, 2
- Purine metabolism (De novo): 1, 2
- Stickland Reaction: 1, 1
- Sulfur metabolism: 1, 1
- beta-Alanine metabolism: 1, 0
- UTP/CTP de novo Synthesis: 1, 1
- Phenylacetyl-CoA pathway: 1, 3
- Fatty acid synthesis: 1, 0
- Methane metabolism: 1, 2
- Wood Ljungadhl Pathway: 1, 1
- Phosphate and sulfur: 1, 0
- Membrane bioenergetics: 1, 0
- Putative Transporters: 1, 0
- One carbon pool by folate: 1, 1
- Calvin cycle/Pentose phosphate pathway: 1, 1
- Purine metabolism: 1, 1
- Terpenoid backbone biosynthesis: 1, 1
- Channel-type facilitator: 1, 6
- Starch and sucrose metabolism: 1, 1
- Inositol phosphate metabolism: 1, 2
- 1 2 Propanediol Catabolism: 1, 1
- Inositol Metabolism: 1, 1
- Energy Metabolism: 1, 1
- Other: 1, 0
- Phenylalanine metabolism: 1, 5
- Vitamin B6 metabolism: 1, 2
- Pyridoxine Metabolism: 1, 1
- Pentose and glucuronate interconversions: 1, 1
- Secondary transporters: 1, 0
- Alanine, aspartate and glutamate metabolism: 1, 1
- Oxidoreduction of electron transfer metabolites: 1, 1
- SUCC transport: 1, 1
- Cofactor and Prosthetic Group Metabolism: 1, 3
- ATP-driven transport: 1, 5
- Pyrimidine metabolism: 1, 1
- Tryptophan metabolism: 1, 3
- UREA CYCLE: 1, 3
- Transport, ABC system: 1, 5

Biomass reaction Biomass reaction: 0.000215957 10-Formyltetrahydrofolate + 0.497466 L-Alanine + 0.000215957 S-Adenosyl-L-methionine + 0.286451 L-Arginine + 0.233442 L-Asparagine + 0.233442 L-Aspartate + 52.4155 ATP + 0.00504062 Calcium + 0.00504062 Chloride + 0.000557809 Coenzyme A + 9.68419e-05 Co2+ + 0.129292 CTP + 0.000686609 Cu2+ + 0.0886878 L-Cysteine + 0.0253397 DATP + 0.0261638 DCTP + 0.0261638 DGTP + 0.0253397 DTTP + 0.000215957 Flavin adenine dinucleotide oxidized + 0.00650293 Fe2+ + 0.00756142 Fe3+ + 0.254849 L-Glutamine + 0.254849 L-Glutamate + 0.59329 Glycine + 0.208303 GTP + 47.0666 H2O + 0.0917461 L-Histidine + 0.281354 L-Isoleucine + 0.189029 Potassium + 0.436303 L-Leucine + 0.332324 L-Lysine + 0.148832 L-Methionine + 0.00840103 Magnesium + 0.000215957 5,10-Methylenetetrahydrofolate + 0.000669178 Mn2+ + 9.68419e-05 Menaquinol 8 + 0.00177318 Nicotinamide adenine dinucleotide + 0.000432883 Nicotinamide adenine dinucleotide phosphate + 0.179414 L-Phenylalanine + 0.214074 L-Proline + 0.000215957 Pyridoxal 5'-phosphate + 0.000215957 Riboflavin + 0.208977 L-Serine + 0.004201 Sulfate + 0.000215957 5,6,7,8-Tetrahydrofolate + 0.000215957 Thiamine diphosphate + 0.245675 L-Threonine + 0.0550478 L-Tryptophan + 0.133541 L-Tyrosine + 0.0968419 Undecaprenyl-diphospho-N-acetylmuramoyl-(N-acetylglucosamine)-L-ala-D-glu-meso-2,6-diaminopimeloyl-D-ala-D-ala + 0.139553 UTP + 0.409798 L-Valine + 0.000330231 Zinc => 52.2462 ADP + 52.2462 H+ + 52.242 Phosphate + 0.749462 Diphosphate